Starch and sucrose metabolism - Caldanaerobacter subterraneus subsp. tengcongensis
KEGG pathway tte00500
Organism: Caldanaerobacter subterraneus subsp. tengcongensis (Prokaryotes > Bacteria > Clostridia > Caldanaerobacter)
Derived from the reference map by orthology, which does not show that the pathway is active here.
Class: Metabolism > Carbohydrate metabolism

## Glycogen degradation, glycogen => glucose-6P (module M00855, partly present)
1. Starch => D-Glucose 1-phosphate. Starch + Orthophosphate <=> Amylose + D-Glucose 1-phosphate (R02111, EC 2.4.1.1). Catalysed by glycogen phosphorylase: GlgP (TTE1805).
2. D-Glucose 1-phosphate <=> D-Glucose 6-phosphate (R08639, EC 5.4.2.2). Catalysed by phosphomannomutase / phosphoglucomutase: CpsG (TTE0731).

## Further reactions
* D-Glucose 1-phosphate => UDP-glucose. UTP + D-Glucose 1-phosphate <=> Diphosphate + UDP-glucose (R00289, EC 2.7.7.9). Catalysed by UTP--glucose-1-phosphate uridylyltransferase: GalU (TTE0732).
* D-Glucose => D-Glucose 6-phosphate. ATP + D-Glucose <=> ADP + D-Glucose 6-phosphate (R00299, EC 2.7.1.2). Catalysed by glucokinase: NagC2 (TTE0761), NagC5 (TTE2418), NagC4 (TTE1961), NagC (TTE0090).
* alpha,alpha-Trehalose => D-Glucose + beta-D-Glucose 1-phosphate. alpha,alpha-Trehalose + Orthophosphate <=> D-Glucose + beta-D-Glucose 1-phosphate (R02727, EC 2.4.1.64). Catalysed by alpha,alpha-trehalose phosphorylase: Ath1.2 (TTE0807).
* beta-D-Glucose 1-phosphate <=> D-Glucose 6-phosphate (R11310, EC 5.4.2.6). Catalysed by beta-phosphoglucomutase: TTE0802.
* D-Glucose 6-phosphate <=> D-Fructose 6-phosphate (R00771, EC 5.3.1.9). Catalysed by glucose-6-phosphate isomerase: Pgi (TTE1806).
* alpha,alpha-Trehalose => alpha,alpha'-Trehalose 6-phosphate. alpha,alpha-Trehalose + Protein N(pi)-phospho-L-histidine <=> alpha,alpha'-Trehalose 6-phosphate + Protein histidine (R02780, EC 2.7.1.201). Catalysed by sugar PTS system EIIA component: NagE (TTE0469).
* D-Glucose 1-phosphate + ADP-glucose => alpha-Maltose 1-phosphate. ADP-glucose + D-Glucose 1-phosphate <=> ADP + alpha-Maltose 1-phosphate (R11530, EC 2.4.1.342). Catalysed by alpha-maltose-1-phosphate synthase: RfaG2 (TTE0275).
* Cellobiose => D-Glucose. Cellobiose + H2O <=> 2 D-Glucose (R00306, EC 3.2.1.21). Catalysed by beta-glucosidase: BglB2 (TTE0358).
* Cellobiose => 6-Phospho-beta-D-glucosyl-(1,4)-D-glucose. Protein N(pi)-phospho-L-histidine + Cellobiose <=> Protein histidine + 6-Phospho-beta-D-glucosyl-(1,4)-D-glucose (R11172, EC 2.7.1.205). Catalysed by cellobiose PTS system EIIA component: CelC2 (TTE0602), CelC (TTE0336); cellobiose PTS system EIIB component: CelA2 (TTE0600), CelA (TTE0335); cellobiose PTS system EIIC component: CelB (TTE0332), CelB2 (TTE0601).
* 6-Phospho-beta-D-glucosyl-(1,4)-D-glucose => D-Glucose 6-phosphate + D-Glucose. 6-Phospho-beta-D-glucosyl-(1,4)-D-glucose + H2O <=> D-Glucose + D-Glucose 6-phosphate (R00839, EC 3.2.1.86). Catalysed by 6-phospho-beta-glucosidase: CelF (TTE0337); 6-phospho-beta-glucosidase: BglB (TTE0338).
* Cellulose => Cellodextrin. Cellulose + H2O <=> Cellulose + Cellodextrin (R11307, EC 3.2.1.4). Catalysed by endoglucanase: TTE0359.
* Cellodextrin => Cellobiose + D-Glucose. Cellodextrin + (n-2) H2O <=> (n-2) D-Glucose + Cellobiose (R02887, EC 3.2.1.21). Catalysed by beta-glucosidase: BglB2.
* Cellodextrin <=> Cellobiose (R11308, EC 3.2.1.4). Catalysed by endoglucanase: TTE0359.
* Starch => D-Glucose. Starch + H2O <=> D-Glucose + Starch (R01790, EC 3.2.1.3). Catalysed by glucoamylase: TTE1813.
* Starch <=> Dextrin + Maltose (R02112, EC 3.2.1.133). Catalysed by cyclomaltodextrinase / maltogenic alpha-amylase / neopullulanase: AmyA (TTE1825).
* Maltose => D-Glucose. Maltose + H2O <=> 2 D-Glucose (R00028, EC 3.2.1.20). Catalysed by alpha-glucosidase: TTE0006, TTE1934.
* Maltose => Maltose 6'-phosphate. Protein N(pi)-phospho-L-histidine + Maltose <=> Protein histidine + Maltose 6'-phosphate (R04111, EC 2.7.1.208). Catalysed by sugar PTS system EIIA component: NagE.
* Maltose => alpha-Maltose 1-phosphate. ATP + Maltose <=> ADP + alpha-Maltose 1-phosphate (R09945, EC 2.7.1.175). Catalysed by maltokinase: Ble (TTE0274).
* Dextrin => D-Glucose. Dextrin + H2O <=> D-Glucose + Dextrin (R01791, EC 3.2.1.3). Catalysed by glucoamylase: TTE1813.
* Starch <=> Cyclomaltodextrin (R11260, EC 2.4.1.19). Catalysed by cyclomaltodextrin glucanotransferase: AmyA2 (TTE1832).
* Cyclomaltodextrin => Maltodextrin. Cyclomaltodextrin + H2O <=> Maltodextrin (R03122, EC 3.2.1.54). Catalysed by cyclomaltodextrinase / maltogenic alpha-amylase / neopullulanase: AmyA.
* Maltodextrin => Maltose. Maltodextrin + H2O <=> Maltose (R11262, EC 3.2.1.133). Catalysed by cyclomaltodextrinase / maltogenic alpha-amylase / neopullulanase: AmyA.
* Sucrose => D-Glucose + D-Fructose. Sucrose + H2O <=> D-Fructose + D-Glucose (R00801, EC 3.2.1.20). Catalysed by alpha-glucosidase: TTE0006, TTE1934.
* beta-D-Glucoside => D-Glucose. beta-D-Glucoside + H2O <=> D-Glucose + ROH (R03527, EC 3.2.1.21). Catalysed by beta-glucosidase: BglB2.
